photosynthesis light reactions

Organism: Panicum virgatum
Source: SwitchgrassCyc enzyme list, placed on PMN pathways by enzyme name (computationally predicted pathway/genome database)

Reactions in order:
1. hν [cytosol] + 2 plastoquinone + 4 H+ [out] + 2 H2O [in] => 2 plastoquinol + 4 H+ [in] + dioxygen [in] (EC 1.10.3.9; PSII-RXN)
   enzyme: photosystem II, encoded by Pavir.7KG182671, Pavir.7KG182680, Pavir.7KG182626, Pavir.8KG281503, Pavir.7KG182635, Pavir.7KG253100, Pavir.J668701, Pavir.2KG591500, Pavir.6NG311600, Pavir.2KG074116, Pavir.2KG277628, Pavir.J040700, Pavir.2KG014100, Pavir.1NG318300, Pavir.5NG088800, Pavir.3NG070200, Pavir.5NG316600, Pavir.3NG258272, Pavir.5NG524100, Pavir.3NG076928, Pavir.5NG284300, Pavir.3NG242300, Pavir.6KG096700, Pavir.9KG172013, Pavir.9KG439000, Pavir.3KG058700, Pavir.3KG353200, Pavir.6KG363200, Pavir.J683228, Pavir.3KG515700, Pavir.5KG457500, Pavir.7NG135812, Pavir.5KG087800, Pavir.7NG339400, Pavir.5KG569100, Pavir.5KG588200, Pavir.2NG003800, Pavir.2NG630000, Pavir.2NG082714, Pavir.2NG154900, Pavir.9NG426014
2. a plastoquinol + 2 oxidized plastocyanin [in] + 2 H+ [out] => a plastoquinone + 4 H+ [in] + 2 reduced plastocyanin [in] (EC 7.1.1.6; PLASTOQUINOL--PLASTOCYANIN-REDUCTASE-RXN)
   enzyme: plastoquinol-plastocyanin reductase, encoded by Pavir.2KG221700, Pavir.1NG147600, Pavir.5NG178581, Pavir.1KG154500, Pavir.8NG211702, Pavir.8NG211703
3. hν [cytosol] + a reduced plastocyanin [in] + an oxidized ferredoxin [iron-sulfur] cluster [out] => an oxidized plastocyanin [in] + a reduced ferredoxin [iron-sulfur] cluster [out] (EC 1.97.1.12; RXN-15479)
   enzyme: photosystem I, encoded by Pavir.7KG142800, Pavir.7KG111555, Pavir.1NG046200, Pavir.2KG422000, Pavir.3NG310900, Pavir.9KG033180, Pavir.9KG312600, Pavir.9KG314547, Pavir.3KG245954, Pavir.7NG212034, Pavir.9NG084200, Pavir.2NG474700, Pavir.9NG487900, Pavir.9NG118700
4. NADP+ [out] + H+ [out] + 2 reduced ferredoxin [iron-sulfur] cluster [out] <=> 2 oxidized ferredoxin [iron-sulfur] cluster [out] + NADPH [out] (EC 1.18.1.2; 1.18.1.2-RXN)
   enzyme: ferredoxin-NADP+ reductase, encoded by Pavir.2KG034200, Pavir.1NG001600, Pavir.2KG050200, Pavir.5NG132700, Pavir.9KG309189, Pavir.1KG004800, Pavir.5KG125600, Pavir.9NG080400, Pavir.2NG038300

Genes (70): Pavir.7KG182671, Pavir.7KG182680, Pavir.7KG182626, Pavir.8KG281503, Pavir.7KG182635, Pavir.7KG253100, Pavir.J668701, Pavir.2KG591500, Pavir.6NG311600, Pavir.2KG074116, Pavir.2KG277628, Pavir.J040700, Pavir.2KG014100, Pavir.1NG318300, Pavir.5NG088800, Pavir.3NG070200, Pavir.5NG316600, Pavir.3NG258272, Pavir.5NG524100, Pavir.3NG076928, Pavir.5NG284300, Pavir.3NG242300, Pavir.6KG096700, Pavir.9KG172013, Pavir.9KG439000, Pavir.3KG058700, Pavir.3KG353200, Pavir.6KG363200, Pavir.J683228, Pavir.3KG515700, Pavir.5KG457500, Pavir.7NG135812, Pavir.5KG087800, Pavir.7NG339400, Pavir.5KG569100, Pavir.5KG588200, Pavir.2NG003800, Pavir.2NG630000, Pavir.2NG082714, Pavir.2NG154900, Pavir.9NG426014, Pavir.2KG221700, Pavir.1NG147600, Pavir.5NG178581, Pavir.1KG154500, Pavir.8NG211702, Pavir.8NG211703, Pavir.7KG142800, Pavir.7KG111555, Pavir.1NG046200, Pavir.2KG422000, Pavir.3NG310900, Pavir.9KG033180, Pavir.9KG312600, Pavir.9KG314547, Pavir.3KG245954, Pavir.7NG212034, Pavir.9NG084200, Pavir.2NG474700, Pavir.9NG487900, Pavir.9NG118700, Pavir.2KG034200, Pavir.1NG001600, Pavir.2KG050200, Pavir.5NG132700, Pavir.9KG309189, Pavir.1KG004800, Pavir.5KG125600, Pavir.9NG080400, Pavir.2NG038300

Identifier: PWY-101
Pathway class: Electron Transfer Chains; Photosynthesis
Part of: oxygenic photosynthesis
Expected taxonomic range: Cyanobacteriota; Dictyochophyceae; Glaucocystophyceae; Chlorarachniophyceae; Raphidophyceae; Eustigmatophyceae; Dinophyceae; Chromerida; Bacillariophyta; Cryptophyta; Haptophyceae; Xanthophyceae; Chlorophyta; Euglenozoa; Rhodophyta; Phaeophyceae; Chrysophyceae; Bacteria; Viridiplantae
Evidence in the reference record: experimental

Summary (from the reference record of this pathway):
Photosynthesis is composed of two processes, the light reactions and the dark reactions. The light reactions take place in the two photosystems - photosystem I and photosystem II, where light energy is harvested and is used to power the transfer of electrons from water, via a series of electron donors and acceptors, to the final acceptor NADP+, which is reduced to NADPH. The NADPH generated by the light reactions is used for sugar synthesis in the dark reactions. The light reactions also generate a proton motive force across the thylakoid membrane, and the proton gradient is used to synthesize ATP. There are two general chemical reactions involved in the light reactions: water oxidation in photosystem II, and NADP reduction in photosystem I. Both of the photosystems are large multiprotein complexes contained within the thylakoid membranes of all types of plants, algae and cyanobacteria, and both photosystems capture the light by means of large antennae systems, consisting of chlorophylls and carotenoids. Photosystem II (PSII) utilizes solar energy for splitting water molecules, and transfers the electrons obtained from the water molecule via an electron transfer chain that ends with a plastoquinone. The excitation of the photosystem II reaction center (RC) via light absorption by chlorophylls in the antenna drives the transfer of a very high potential electron from the cluster of four chlorophylls bound to the D1- and D2-proteins (known as P680) to a pheophytin acceptor, resulting in a P680* radical. The radical transfers the electron to a firmly bound a plastoquinone (PQ) called QA, which transfers it to a second, not firmly bound PQ, called QB. When QB is fully reduced and protonated to PLASTOQUINOL-1 (PQH2) form, it diffuses from the QB-binding site into the lipid matrix of the membrane (for more information see photosystem II). The path between the two photosystems is not direct. The QB plastoquinone first transfers the electrons to a third complex, the plastoquinol--plastocyanin reductase (better known as the cytochrome b6f complex monomer), where the electrons are transferred to the protein plastocyanin. Finally plastocyanin travels to photosystem I, and delivers the electrons to one of its components, P700, which is located on the inside of the thylakoids (the lumen). photosystem I (PS I) catalyzes the light driven electron transfer from plastocyanin to a ferredoxin, which is on the stromal side of the membrane. As in photosystem II, photosystem I performs both light capturing and electron transfer. The light capturing is performed by the large antenna system that consists of 90 antenna chlorophylls and 22 carotenoids. The electron transport chain consists of six chlorophylls, two phylloquinones and three [4Fe-4S] iron-sulfur clusters. The electron transfer chain of PS I starts with P700, a heterodimer of a chlorophyll a and a chlorophyll a' (the C13 epimer of chlorophyll a). As in photosystem II, a high energy electron is removed from P700 after excitation by light, and that electron is transferred through the system. The role of the electron delivered from photosystem II by plastocyanin is to re-reduce P700. From P700 the electron is transferred stepwise to A (a chlorophyll a molecule), A0 (another chlorophyll a molecule), A1 (a phylloquinone molecule) and then through three 4Fe4S clusters, named FX, FA and FB. From the terminal 4Fe4S cluster, FB, the electron is transferred to the 2Fe2S cluster of a ferredoxin, which leaves photosystem I and transfers the electron to the ferredoxin-NADP oxidoreductase (EC 1.18.1.2), where NADP+ is finally reduced to NADPH. Under conditions of iron limitation, a flavodoxin may replace the ferredoxin [PMID 15977059]. Cyanobacterial PS I can exist in both trimeric and monomeric forms. The trimeric form has been shown to be the prominent oligomeric state at low light intensity. The monomeric unit of PSI from Synechococcus elongatus consists of 12 protein subunits, to which 127 cofactors are non-covalently bound. Some components of photosystem I and photosystem II in plants are different from those in photosynthetic microbes.
